Biotin biosynthesis in Veillonella tobetsuensis

Class: Cofactor biosynthesis. Proteins placed by automatic annotation (unreviewed entries).

Sub-pathway: 7,8-diaminononanoate from 8-amino-7-oxononanoate (SAM route)
Step 1 of 1: adenosylmethionine--8-amino-7-oxononanoate transaminase (EC 2.6.1.62). Genes: bioA (PAGU1579_04550, A0A480B5S7)
  (8S)-8-amino-7-oxononanoate + S-adenosyl-L-methionine = S-adenosyl-4-methylsulfanyl-2-oxobutanoate + (7R,8S)-7,8-diammoniononanoate [RHEA:16861]

Sub-pathway: biotin from 7,8-diaminononanoate
Step 1 of 2: dethiobiotin synthase (EC 6.3.3.3). Genes: bioD (PAGU1579_04540, A0A480B9V3)
  (7R,8S)-7,8-diammoniononanoate + CO2 + ATP = (4R,5S)-dethiobiotin + ADP + phosphate + 3 H(+) [RHEA:15805]
  (7R,8S)-8-amino-7-(carboxyamino)nonanoate + ATP = (4R,5S)-dethiobiotin + ADP + phosphate + H(+) [RHEA:63684]
Step 2 of 2: biotin synthase (EC 2.8.1.6). Genes: bioB (PAGU1579_12280, A0A480B5U6)
  (4R,5S)-dethiobiotin + (sulfur carrier)-SH + 2 reduced [2Fe-2S]-[ferredoxin] + 2 S-adenosyl-L-methionine = (sulfur carrier)-H + biotin + 2 5'-deoxyadenosine + 2 L-methionine + 2 oxidized [2Fe-2S]-[ferredoxin] [RHEA:22060]

Not placed at a step:
Member: 8-amino-7-oxononanoate synthase (EC 2.3.1.47). Genes: kbl (PAGU1579_12490, A0A2S7ZP51)
  6-carboxyhexanoyl-[ACP] + L-alanine + H(+) = (8S)-8-amino-7-oxononanoate + holo-[ACP] + CO2 [RHEA:42288]
